Porphyrin and chlorophyll metabolism in Flavobacterium frigidarium
Subsystem of Flavobacterium_frigidarium_S26_bc22_testmultiplegenomes (TheMEMOLab/SalmonMicrobialGenomeAtlas_SMGA), a genome-scale metabolic model of Flavobacterium frigidarium. It holds 20 reactions and 12 genes.
The model file names no subsystems; reactions are grouped by the subsystem or pathway that their identifiers have in BiGG, VMH, KEGG or MetaCyc, so a group may be only a fragment of its pathway.

reaction | equation | compartment | EC | gene rule | PMID
5 aminolevulinate hydro lyase adding 5 aminolevulinate and cyclizing porphobilinogen forming | 2 5-Amino-4-oxopentanoate → 2 H2O + H+ + Porphobilinogen | cytosol | 4.2.1.24 | Flavobacterium_frigidarium_S26_bc22__testmultiplegenomes.RAST.CDS.1609 | -
porphobilinogen 4 2 carboxyethyl 3 carboxymethylpyrrol 2 ylmethyltransferase hydrolysing | H2O + 4 Porphobilinogen → 4 Ammonium + Hydroxymethylbilane | cytosol | 2.5.1.61, 4.3.1.8 | Flavobacterium_frigidarium_S26_bc22__testmultiplegenomes.RAST.CDS.1616 | -
Hydroxymethylbilane hydro lyasecyclizing | Hydroxymethylbilane ⇌ H2O + Uroporphyrinogen III | cytosol | 4.2.1.75 | Flavobacterium_frigidarium_S26_bc22__testmultiplegenomes.RAST.CDS.1988 or Flavobacterium_frigidarium_S26_bc22__testmultiplegenomes.RAST.CDS.1615 | -
Uroporphyrinogen III carboxy lyase | 4 H+ + Uroporphyrinogen III → 4 CO2 + Coproporphyrinogen III | cytosol | 4.1.1.37 | Flavobacterium_frigidarium_S26_bc22__testmultiplegenomes.RAST.CDS.1614 | -
Coproporphyrinogen oxygen oxidoreductasedecarboxylating | 2 H+ + O2 + Coproporphyrinogen III → 2 H2O + 2 CO2 + Protoporphyrinogen IX | cytosol | 1.3.3.3 | Flavobacterium_frigidarium_S26_bc22__testmultiplegenomes.RAST.CDS.1611 | -
coproporphyrinogen III S adenosyl L methionine oxidoreductasedecarboxylating | 2 S-Adenosyl-L-methionine + Coproporphyrinogen III → 2 CO2 + 2 L-Methionine + Protoporphyrinogen IX + 2 5'-Deoxyadenosine | cytosol | 1.3.98.3, 1.3.99.22 | Flavobacterium_frigidarium_S26_bc22__testmultiplegenomes.RAST.CDS.2756 | -
ATP cobIalamin Co beta adenosyltransferase | ATP + Cob(I)alamin → Inorganic triphosphate + Adenosylcobalamin | cytosol | 2.5.1.17 | Flavobacterium_frigidarium_S26_bc22__testmultiplegenomes.RAST.CDS.2576 | -
S 4 Amino 5 oxopentanoate 4 5 aminomutase | 5-Amino-4-oxopentanoate ⇌ L-Glutamate 1-semialdehyde | cytosol | 5.4.3.8 | Flavobacterium_frigidarium_S26_bc22__testmultiplegenomes.RAST.CDS.2369 | -
S Adenosyl L methionine uroporphyrin III C methyltransferase | 2 H+ + Siroheme ⇌ Fe2+ + Sirohydrochlorin | cytosol | 4.99.1.4 | Flavobacterium_frigidarium_S26_bc22__testmultiplegenomes.RAST.CDS.1225 | -
protoheme ferro lyase protoporphyrin forming | Fe2+ + Protoporphyrin ⇌ 2 H+ + Protoheme | cytosol | 4.99.1.1 | Flavobacterium_frigidarium_S26_bc22__testmultiplegenomes.RAST.CDS.1619 | -
protoheme IX farnesyltransferase | H2O + Protoheme + Farnesyl diphosphate → H+ + Diphosphate + Heme O | cytosol | 2.5.1.- | Flavobacterium_frigidarium_S26_bc22__testmultiplegenomes.RAST.CDS.2148 | -
S Adenosyl L methionine uroporphyrin III C methyltransferase | NAD+ + Dihydrosirohydrochlorin ⇌ 2 H+ + NADH + Sirohydrochlorin | cytosol | 1.3.1.76 | Flavobacterium_frigidarium_S26_bc22__testmultiplegenomes.RAST.CDS.1225 | -
Nicotinate nucleotide dimethylbenzimidazole phospho D ribosyltransferase | Nicotinate D-ribonucleotide + 5,6-Dimethylbenzimidazole → H+ + Nicotinate + N1-(5-Phospho-alpha-D-ribosyl)-5,6-dimethylbenzimidazole | cytosol | 2.4.2.21 | unknown gene | -
R04594 | H2O + N1-(5-Phospho-alpha-D-ribosyl)-5,6-dimethylbenzimidazole → Phosphate + N1-(alpha-D-ribosyl)-5,6-dimethylbenzimidazole | cytosol | 3.1.3.73 | unknown gene | -
R05223 | N1-(alpha-D-ribosyl)-5,6-dimethylbenzimidazole + Adenosine-GDP-cobinamide → H+ + GMP + Adenosylcobalamin | cytosol | 2.7.8.26 | unknown gene | -
Uroporphyrinogen I carboxy lyase | 4 H+ + Uroporphyrinogen I(8-) → 4 CO2 + Coproporphyrinogen I | cytosol | 4.1.1.37 | Flavobacterium_frigidarium_S26_bc22__testmultiplegenomes.RAST.CDS.1614 | -
ATP cobIyrinic acid a c diamide Cobeta adenosyltransferase | ATP + H+ + Cob(I)yrinate a,c diamide → Inorganic triphosphate + Adenosyl cobyrinate diamide | cytosol | 2.5.1.17 | Flavobacterium_frigidarium_S26_bc22__testmultiplegenomes.RAST.CDS.2576 | -
ATP cobinamide Cobeta adenosyltransferase | ATP + H+ + Cobinamide → Inorganic triphosphate + Adenosyl cobinamide | cytosol | 2.5.1.17 | Flavobacterium_frigidarium_S26_bc22__testmultiplegenomes.RAST.CDS.2576 | -
R05221 | ATP + Adenosyl cobinamide → H+ + ADP + Adenosyl cobinamide phosphate | cytosol | 2.7.1.156 | unknown gene | -
R05222 | GTP + Adenosyl cobinamide phosphate → H+ + Diphosphate + Adenosine-GDP-cobinamide | cytosol | 2.7.7.62 | unknown gene | -

Genes: Flavobacterium_frigidarium_S26_bc22__testmultiplegenomes.RAST.CDS.1609, Flavobacterium_frigidarium_S26_bc22__testmultiplegenomes.RAST.CDS.1616, Flavobacterium_frigidarium_S26_bc22__testmultiplegenomes.RAST.CDS.1619, Flavobacterium_frigidarium_S26_bc22__testmultiplegenomes.RAST.CDS.2576, Flavobacterium_frigidarium_S26_bc22__testmultiplegenomes.RAST.CDS.2369, Flavobacterium_frigidarium_S26_bc22__testmultiplegenomes.RAST.CDS.1225, Flavobacterium_frigidarium_S26_bc22__testmultiplegenomes.RAST.CDS.1988, Flavobacterium_frigidarium_S26_bc22__testmultiplegenomes.RAST.CDS.1615, Flavobacterium_frigidarium_S26_bc22__testmultiplegenomes.RAST.CDS.1614, Flavobacterium_frigidarium_S26_bc22__testmultiplegenomes.RAST.CDS.1611, Flavobacterium_frigidarium_S26_bc22__testmultiplegenomes.RAST.CDS.2756, Flavobacterium_frigidarium_S26_bc22__testmultiplegenomes.RAST.CDS.2148